Organism: Streptococcus pyogenes MGAS315. Proteins placed by automatic annotation (unreviewed entries).

Sub-pathway: S-methyl-5-thio-alpha-D-ribose 1-phosphate from S-methyl-5'-thioadenosine (hydrolase route)
Step 1 of 2: adenosylhomocysteine nucleosidase (EC 3.2.2.9). Genes: pfs (SpyM3_0315, A0A0H2UTC3)
  5'-deoxyadenosine + H2O = 5-deoxy-D-ribose + adenine [RHEA:29859]

Pathway: L-methionine biosynthesis via salvage pathway (amino-acid biosynthesis) in Streptococcus pyogenes MGAS315.
